Underwater shoot and internode elongation

Organism: Oryza punctata
Source: Plant Reactome R-OPU-9030908; GO: response to water (GO:0009415)

Inferred computationally, by protein orthology, from the curated rice pathway; names of forms and residue numbers follow that pathway's proteins.

Parent pathway: Response to submergence

Steps (the source gives no order):

Reaction 1: Binding of IPA1 and TBA1
Inputs: OPUNC08G18140
Outputs: TB1:IPA1 (SPL14)
Takes place in: nucleoplasm
Where:
  TB1:IPA1 (SPL14) = complex of OPUNC08G18140

Reaction 2: Binding of SUB1A with SAB22
Inputs: OPUNC09G03540 + OPUNC01G14540
Outputs: SUB1A TF:SAB2
Takes place in: nucleoplasm
Where:
  SUB1A TF:SAB2 = complex of OPUNC09G03540, OPUNC01G14540

Reaction 3: Binding of SUB1A with SAB22
Inputs: OPUNC09G03540 + OPUNC12G03690
Outputs: SUB1A TF:SAB22
Takes place in: nucleoplasm
Where:
  SUB1A TF:SAB22 = complex of OPUNC09G03540, OPUNC12G03690

Reaction 4: Binding of SUB1C and SAB22
Inputs: OPUNC09G03530 + OPUNC12G03690
Outputs: SUB1C:SAB22
Takes place in: nucleoplasm
Where:
  SUB1C:SAB22 = complex of OPUNC09G03530, OPUNC12G03690

Reaction 5: Binding of SUB1C with SAB2
Inputs: OPUNC01G14540 + OPUNC09G03530
Outputs: SAB2:SUB1C
Takes place in: nucleoplasm
Where:
  SAB2:SUB1C = complex of OPUNC01G14540, OPUNC09G03530

Participating genes (5): OPUNC01G14540, OPUNC08G18140, OPUNC09G03530, OPUNC09G03540, OPUNC12G03690